Glycine biosynthesis in Stappia sediminis

Class: Amino-acid biosynthesis. Proteins placed by automatic annotation (unreviewed entries).

Sub-pathway: glycine from L-serine
Step 1 of 1: glycine hydroxymethyltransferase (EC 2.1.2.1). Genes: glyA (GR183_20705, A0A7X3S9Y8)
  (6R)-5,10-methylene-5,6,7,8-tetrahydrofolate + glycine + H2O = (6S)-5,6,7,8-tetrahydrofolate + L-serine [RHEA:15481]
